Coenzyme metabolism > prenylquinone biosynthesis > ubiquinone biosynthesis > hexaprenyldihydroxybenzoate O-methyltransferase (COQ3)
Chenopodium quinoa, MapMan bin assignment (MapMan store resource 546)

Identifier: 7.8.3.2
Parent bin: Coenzyme metabolism > prenylquinone biosynthesis > ubiquinone biosynthesis

Genes assigned to this bin (2):
- aur62041333-ra
- aur62024008-ra
